alpha-Linolenic acid metabolism - Janthinobacterium rivuli
KEGG pathway jri00592
Organism: Janthinobacterium rivuli (Prokaryotes > Bacteria > Betaproteobacteria > Janthinobacterium)
The steps and any description are KEGG's general ones. This genome's genes are matched to them by orthology.
Class: Metabolism > Lipid metabolism

Reactions:
- 3-Oxo-OPC8-CoA => OPC6-CoA. OPC6-CoA + Acetyl-CoA <=> CoA + 3-Oxo-OPC8-CoA (R07891, EC 2.3.1.16). Catalysed by acetyl-CoA acyltransferase: P9875_03820, P9875_16605.
- 3-Oxo-OPC6-CoA => OPC4-CoA. OPC4-CoA + Acetyl-CoA <=> CoA + 3-Oxo-OPC6-CoA (R07895, EC 2.3.1.16). Catalysed by acetyl-CoA acyltransferase: P9875_03820, P9875_16605.
- 3-Oxo-OPC4-CoA => (+)-7-Isojasmonic acid CoA. (+)-7-Isojasmonic acid CoA + Acetyl-CoA <=> CoA + 3-Oxo-OPC4-CoA (R07899, EC 2.3.1.16). Catalysed by acetyl-CoA acyltransferase: P9875_03820, P9875_16605.
- Phosphatidylcholine => (9Z,12Z,15Z)-Octadecatrienoic acid. Phosphatidylcholine + H2O <=> 1-Acyl-sn-glycero-3-phosphocholine + (9Z,12Z,15Z)-Octadecatrienoic acid (R07859, EC 3.1.1.4). Catalysed by phospholipase A1/A2: P9875_16475.
- Phosphatidylcholine => (9Z,12Z,15Z)-Octadecatrienoic acid. Phosphatidylcholine + H2O <=> 2-Acyl-sn-glycero-3-phosphocholine + (9Z,12Z,15Z)-Octadecatrienoic acid (R07860, EC 3.1.1.32). Catalysed by phospholipase A1/A2: P9875_16475.
